Organism: Tsukamurella asaccharolytica. Proteins placed by automatic annotation (unreviewed entries).

Sub-pathway: FMN from riboflavin (ATP route)
Step 1 of 1: riboflavin kinase (EC 2.7.1.26); FAD synthase (EC 2.7.7.2). Genes: FK529_08960 (A0A5C5RC90)
  riboflavin + ATP = FMN + ADP + H(+) [RHEA:14357]
  FMN + ATP + H(+) = FAD + diphosphate [RHEA:17237]

Pathway: FMN biosynthesis (cofactor biosynthesis) in Tsukamurella asaccharolytica.
